S-adenosylmethioninamine biosynthesis in Limnobaculum zhutongyuii

Class: Amine and polyamine biosynthesis. Proteins placed by automatic annotation (unreviewed entries).

Sub-pathway: S-adenosylmethioninamine from S-adenosyl-L-methionine
Step 1 of 1: adenosylmethionine decarboxylase (EC 4.1.1.50). Genes: speD (EKN56_17460, A0A411WP95)
  S-adenosyl-L-methionine + H(+) = S-adenosyl 3-(methylsulfanyl)propylamine + CO2 [RHEA:15981]
